Gut microbiome atlas model msp_0606: Pyrimidine metabolism
Organism: unclassified Ruminococcus (metagenomic species pangenome msp_0606)
45 reactions.
The model file names no subsystems; reactions are grouped by the subsystem or pathway that their identifiers have in BiGG, VMH, KEGG or MetaCyc, so a group may be only a fragment of its pathway.

1. Cytidine-5'-monophosphate phosphohydrolase, EC 3.1.3.5, 3.1.3.5
   H2O + CMP => Phosphate + H+ + Cytidine  (cytosol)

2. ATP:cytidine 5'-phosphotransferase, EC 2.7.1.48
   ATP + Cytidine => ADP + CMP  (cytosol)

3. UTP:cytidine 5'-phosphotransferase, EC 2.7.1.48
   UTP + Cytidine => UDP + CMP  (cytosol)

4. GTP:cytidine 5'-phosphotransferase, EC 2.7.1.48
   GTP + Cytidine => GDP + CMP  (cytosol)

5. ITP:cytidine 5'-phosphotransferase, EC 2.7.1.48
   ITP + Cytidine => CMP + IDP  (cytosol)

6. Cytidine aminohydrolase, EC 3.5.4.5
   H2O + H+ + Cytidine => NH3 + Uridine  (cytosol)

7. ATP:uridine 5'-phosphotransferase, EC 2.7.1.48
   ATP + Uridine => ADP + UMP  (cytosol)

8. ATP:nucleoside-phosphate phosphotransferase, EC 2.7.4.4, 2.7.4.14, 2.7.4.22, 2.7.4.-
   ATP + UMP <=> ADP + UDP  (cytosol)

9. Uridine 5'-monophosphate phosphohydrolase, EC 3.1.3.5, 3.1.3.5
   H2O + UMP => Phosphate + H+ + Uridine  (cytosol)

10. UTP:uridine 5'-phosphotransferase, EC 2.7.1.48
   UTP + Uridine => UDP + UMP  (cytosol)

11. Orotidine-5'-phosphate carboxy-lyase, EC 4.1.1.23
   H+ + Orotidylic acid <=> CO2 + UMP  (cytosol)

12. GTP:uridine 5'-phosphotransferase, EC 2.7.1.48
   GTP + Uridine => GDP + UMP  (cytosol)

13. ITP:uridine 5'-phosphotransferase, EC 2.7.1.48
   ITP + Uridine => IDP + UMP  (cytosol)

14. Uridine:orthophosphate ribosyltransferase, EC 2.4.2.2, 2.4.2.3
   Phosphate + H+ + Uridine <=> Uracil + Ribose 1-phosphate  (cytosol)

15. UMP:pyrophosphate phosphoribosyltransferase, EC 2.4.2.9
   Uracil + PRPP => PPi + UMP  (cytosol)

16. 5,6-Dihydrouracil:NAD+ oxidoreductase, EC 1.3.1.1
   NADH + H+ + Uracil => NAD + Hydrouracil  (cytosol)

17. 5,6-Dihydrouracil amidohydrolase, EC 3.5.2.2
   H2O + Hydrouracil => H+ + 3-Ureidopropanoate  (cytosol)

18. N-Carbamoyl-beta-alanine amidohydrolase, EC 3.5.1.6
   H2O + 2 H+ + 3-Ureidopropanoate => CO2 + NH3 + beta-Alanine  (cytosol)

19. deoxyuridine:orthophosphate 2-deoxy-D-ribosyltransferase, EC 2.4.2.1, 2.4.2.4, 2.4.2.23, 2.4.2.2
   Phosphate + H+ + Deoxyuridine <=> Uracil + deoxyribose-1-phosphate  (cytosol)

20. Thymidine:orthophosphate deoxyribosyltransferase, EC 2.4.2.4
   Phosphate + H+ + Thymidine <=> Thymine + deoxyribose-1-phosphate  (cytosol)

21. 5,6-Dihydrothymine:NAD+ oxidoreductase, EC 1.3.1.1
   NADH + H+ + Thymine => NAD + Dihydrothymine  (cytosol)

22. 5,6-Dihydrothymine amidohydrolase, EC 3.5.2.2
   H2O + Dihydrothymine => H+ + 3-Ureidoisobutyrate  (cytosol)

23. 3-Ureidoisobutyrate amidohydrolase, EC 3.5.1.6
   H2O + 2 H+ + 3-Ureidoisobutyrate => CO2 + NH3 + 3-Aminoisobutanoate  (cytosol)

24. Cytidine:orthophosphate alpha-D-ribosyltransferase, EC 2.4.2.2
   Phosphate + H+ + Cytidine <=> Cytosine + Ribose 1-phosphate  (cytosol)

25. dGTP:uridine 5'-phosphotransferase, EC 2.7.1.48
   dGTP + Uridine => UMP + dGDP  (cytosol)

26. dUTP:uridine 5'-phosphotransferase, EC 2.7.1.48
   Uridine + dUTP => UMP + dUDP  (cytosol)

27. ATP:dTMP phosphotransferase, EC 2.7.4.4, 2.7.4.9
   ATP + dUMP <=> ADP + dUDP  (cytosol)

28. dGTP:cytidine 5'-phosphotransferase, EC 2.7.1.48
   dGTP + Cytidine => CMP + dGDP  (cytosol)

29. dUTP:cytidine 5'-phosphotransferase, EC 2.7.1.48
   dUTP + Cytidine => CMP + dUDP  (cytosol)

30. ATP:CMP phosphotransferase, EC 2.7.4.14
   ATP + CMP <=> ADP + CDP  (cytosol)

31. Carbon-dioxide:L-glutamine amido-ligase (ADP-forming,, EC 6.3.5.5
   H2O + 2 ATP + L-Glutamine + H2CO3 => 2 ADP + Phosphate + L-Glutamate + H+ + Carbamoylphosphate  (cytosol)

32. Carbamoyl-phosphate:L-aspartate carbamoyltransferase, EC 2.1.3.2
   L-Aspartate + Carbamoylphosphate => Phosphate + 2 H+ + N-Carbamoyl-L-aspartate  (cytosol)

33. (S)-Dihydroorotate amidohydrolase, EC 3.5.2.3
   H2O + S-Dihydroorotate <=> H+ + N-Carbamoyl-L-aspartate  (cytosol)

34. P1,P4-Bis(5'-nucleosyl)-tetraphosphate nucleotidohydrolase, EC 3.6.1.17
   H2O + UppppU => UTP + UMP  (cytosol)

35. UTP:ammonia ligase(ADP-forming), EC 6.3.4.2
   ATP + NH3 + UTP <=> ADP + Phosphate + CTP + 2 H+  (cytosol)

36. UTP:ammonia ligase(ADP-forming), EC 6.3.4.2
   H2O + ATP + L-Glutamine + UTP => ADP + Phosphate + L-Glutamate + CTP + 2 H+  (cytosol)

37. Ribonucleotide reductase: UTP, EC 1.17.4.2
   UTP + trdrd => H2O + dUTP + trdox  (cytosol)

38. dUTP nucleotidohydrolase, EC 3.6.1.19, 3.6.1.23
   H2O + dUTP => PPi + dUMP  (cytosol)

39. 5'-nucleotidase (dUMP), EC 3.1.3.5, 3.1.3.5
   H2O + dUMP => Phosphate + H+ + Deoxyuridine  (cytosol)

40. ATP:deoxyuridine 5'-phosphotransferase, EC 2.7.1.21
   ATP + Deoxyuridine => ADP + dUMP  (cytosol)

41. (S)-Dihydroorotate:(acceptor) oxidoreductase, EC 1.3.1.14, 1.3.99.11, 1.3.3.2
   NADH + H+ + Orotate => NAD + S-Dihydroorotate  (cytosol)

42. Orotidine-5'-phosphate:pyrophosphate phosphoribosyltransferase, EC 2.4.2.10
   PRPP + Orotate => PPi + Orotidylic acid  (cytosol)

43. ATP:dTMP phosphotransferase, EC 2.7.4.12, 2.7.4.9
   ATP + dTMP <=> ADP + dTDP  (cytosol)

44. Deoxycytidine aminohydrolase, EC 3.5.4.14, 3.5.4.5
   H2O + H+ + Deoxycytidine => NH3 + Deoxyuridine  (cytosol)

45. TRDR, EC 1.6.4.5, 1.8.1.9
   NADP + trdrd => NADPH + H+ + trdox  (cytosol)